RNA biosynthesis > transcriptional regulation > C2C2 transcription factor superfamily > transcription factor (DOF)
Vaccinium macrocarpon, MapMan bin assignment (PLAZA 5.0)

Identifier: 15.5.1.5
Parent bin: RNA biosynthesis > transcriptional regulation > C2C2 transcription factor superfamily

Genes assigned to this bin (16):
- vmacro02587
- vmacro03085
- vmacro03163
- vmacro05294
- vmacro10136
- vmacro12661
- vmacro13025
- vmacro15919
- vmacro16477
- vmacro17536
- vmacro17913
- vmacro18190
- vmacro18818
- vmacro19390
- vmacro20140
- vmacro23461
